Pathway: Biotin metabolism - Telluria mixta
KEGG pathway tmj00780
Organism: Telluria mixta (Prokaryotes > Bacteria > Betaproteobacteria > Telluria)
Projected from a reference pathway through KEGG orthologs, so not all of it need apply to this organism.
Class: Metabolism > Metabolism of cofactors and vitamins

Biotin (vitamin H or vitamin B7) is the essential cofactor of biotin-dependent carboxylases, such as pyruvate carboxylase and acetyl-CoA carboxylase. Mammals cannot synthesize biotin, while in bacteria, fungi, and plants it is synthesized from pimelate thioester through different pathways. In E. coli and many organisms, pimelate thioester is derived from malonyl-ACP. The pathway starts with the methylation to malonyl-ACP methyl ester, followed by the fatty acid chain elongation cycle to form pimeloyl-ACP methyl ester, which is then demethylated to form pimeloyl-ACP. Pimeloyl-ACP is converted to biotin through the final four steps in the biotin bicyclic ring assembly, which are conserved among biotin-producing organisms. In B. subtilis, biotin is derived from pimeloyl-ACP formed by oxidative cleavage of long-chain acyl-ACPs. Some bacteria synthesize biotin from pimeloyl-CoA derived from pimelate. Biotin is covalently attached to biotin-dependent carboxylase by biotin protein ligase, also known as holocarboxylase synthase in mammals, to form an active holocarboxylase. After degradation of the biotinylated carboxylase into biocytin, it is further degraded by biotinidase to release free biotin, which is recycled in holocarboxylase synthesis. Biotin is catabolized by beta-oxidation of the valeric acid side chain or oxidation of sulfur in the heterocyclic ring.

## Biotin biosynthesis, pimeloyl-ACP/CoA => biotin (module M00123, complete in this genome)
1. Pimeloyl-[acyl-carrier protein] => 8-Amino-7-oxononanoate. Pimeloyl-[acyl-carrier protein] + L-Alanine <=> 8-Amino-7-oxononanoate + Acyl-carrier protein + CO2 (R10124, EC 2.3.1.47). Catalysed by 8-amino-7-oxononanoate synthase: bioF (P0M04_09475).
2. New starting compound: Pimeloyl-CoA => 8-Amino-7-oxononanoate. Pimeloyl-CoA + L-Alanine <=> 8-Amino-7-oxononanoate + CoA + CO2 (R03210, EC 2.3.1.47). Catalysed by 8-amino-7-oxononanoate synthase: bioF.
3. 8-Amino-7-oxononanoate => 7,8-Diaminononanoate. S-Adenosyl-L-methionine + 8-Amino-7-oxononanoate <=> S-Adenosyl-4-methylthio-2-oxobutanoate + 7,8-Diaminononanoate (R03231, EC 2.6.1.62). Catalysed by adenosylmethionine---8-amino-7-oxononanoate aminotransferase: bioA (P0M04_09480).
4. 7,8-Diaminononanoate => Dethiobiotin. ATP + 7,8-Diaminononanoate + CO2 <=> ADP + Orthophosphate + Dethiobiotin (R03182, EC 6.3.3.3). Catalysed by dethiobiotin synthetase: bioD (P0M04_09470).
5. Dethiobiotin => Biotin. Dethiobiotin + Sulfur donor + 2 S-Adenosyl-L-methionine + 2 e- + 2 H+ <=> Biotin + 2 L-Methionine + 2 5'-Deoxyadenosine (R01078, EC 2.8.1.6). Catalysed by biotin synthase: bioB (P0M04_09465).

## Pimeloyl-ACP biosynthesis, BioC-BioH pathway, malonyl-ACP => pimeloyl-ACP (module M00572, partly present)
1. Malonyl-[acyl-carrier protein] => Malonyl-[acp] methyl ester. Reaction R09543. No gene is listed for this step.
2. Malonyl-[acp] methyl ester => 3-Ketoglutaryl-[acp] methyl ester. Malonyl-[acp] methyl ester + Malonyl-[acyl-carrier protein] <=> 3-Ketoglutaryl-[acp] methyl ester + CO2 + Acyl-carrier protein (R10115, EC 2.3.1.179, 2.3.1.41). Catalysed by 3-oxoacyl-[acyl-carrier-protein] synthase I: P0M04_21395; 3-oxoacyl-[acyl-carrier-protein] synthase II: fabF (P0M04_14095), fabF (P0M04_19170), P0M04_21410, P0M04_31615.
3. 3-Ketoglutaryl-[acp] methyl ester => 3-Hydroxyglutaryl-[acp] methyl ester. 3-Ketoglutaryl-[acp] methyl ester + NADPH + H+ <=> 3-Hydroxyglutaryl-[acp] methyl ester + NADP+ (R10116, EC 1.1.1.100). Catalysed by 3-oxoacyl-[acyl-carrier protein] reductase: P0M04_17915, fabG (P0M04_19160), fabG (P0M04_21405), P0M04_28790, P0M04_29130, fabG (P0M04_31585).
4. 3-Hydroxyglutaryl-[acp] methyl ester => Enoylglutaryl-[acp] methyl ester. 3-Hydroxyglutaryl-[acp] methyl ester <=> Enoylglutaryl-[acp] methyl ester + H2O (R10117, EC 4.2.1.59). Catalysed by 3-hydroxyacyl-[acyl-carrier-protein] dehydratase: fabZ (P0M04_21800).
5. Enoylglutaryl-[acp] methyl ester => Glutaryl-[acp] methyl ester. Enoylglutaryl-[acp] methyl ester + NADPH + H+ <=> Glutaryl-[acp] methyl ester + NADP+ (R10118, EC 1.3.1.10). Catalysed by enoyl-[acyl-carrier protein] reductase I: fabI (P0M04_22650).
6. Glutaryl-[acp] methyl ester => 3-Ketopimeloyl-[acp] methyl ester. Glutaryl-[acp] methyl ester + Malonyl-[acyl-carrier protein] <=> 3-Ketopimeloyl-[acp] methyl ester + CO2 + Acyl-carrier protein (R10119, EC 2.3.1.179, 2.3.1.41). Catalysed by 3-oxoacyl-[acyl-carrier-protein] synthase I: P0M04_21395; 3-oxoacyl-[acyl-carrier-protein] synthase II: fabF, P0M04_21410, P0M04_31615.
7. 3-Ketopimeloyl-[acp] methyl ester => 3-Hydroxypimeloyl-[acp] methyl ester. 3-Ketopimeloyl-[acp] methyl ester + NADPH + H+ <=> 3-Hydroxypimeloyl-[acp] methyl ester + NADP+ (R10120, EC 1.1.1.100). Catalysed by 3-oxoacyl-[acyl-carrier protein] reductase: P0M04_17915, fabG, P0M04_28790, P0M04_29130.
8. 3-Hydroxypimeloyl-[acp] methyl ester => Enoylpimeloyl-[acp] methyl ester. 3-Hydroxypimeloyl-[acp] methyl ester <=> Enoylpimeloyl-[acp] methyl ester + H2O (R10121, EC 4.2.1.59). Catalysed by 3-hydroxyacyl-[acyl-carrier-protein] dehydratase: fabZ.
9. Enoylpimeloyl-[acp] methyl ester => Pimeloyl-[acyl-carrier protein] methyl ester. Enoylpimeloyl-[acp] methyl ester + NADPH + H+ <=> Pimeloyl-[acyl-carrier protein] methyl ester + NADP+ (R10122, EC 1.3.1.10). Catalysed by enoyl-[acyl-carrier protein] reductase I: fabI.
10. Pimeloyl-[acyl-carrier protein] methyl ester => Pimeloyl-[acyl-carrier protein]. Reaction R09725. No gene is listed for this step.

## Further reactions
8-Amino-7-(carboxyamino)nonanoate => Dethiobiotin. 8-Amino-7-(carboxyamino)nonanoate + ATP <=> Dethiobiotin + ADP + Orthophosphate (R12934, EC 6.3.3.3). Catalysed by dethiobiotin synthetase: bioD.
Biotin => Biotinyl-5'-AMP. ATP + Biotin <=> Diphosphate + Biotinyl-5'-AMP (R01074, EC 6.3.4.15). Catalysed by BirA family transcriptional regulator, biotin operon repressor / biotin---[acetyl-CoA-carboxylase] ligase: P0M04_04575.
Biotinyl-5'-AMP => Holo-[carboxylase]. Biotinyl-5'-AMP + Apo-[carboxylase] <=> AMP + Holo-[carboxylase] (R05145, EC 6.3.4.15). Catalysed by BirA family transcriptional regulator, biotin operon repressor / biotin---[acetyl-CoA-carboxylase] ligase: P0M04_04575.

## Modules complete in this genome
Biotin biosynthesis, pimeloyl-ACP/CoA => biotin (M00123)
